Pathway: ATP-dependent chromatin remodeling - Frieseomelitta varia
KEGG pathway fvi03082
Organism: Frieseomelitta varia (Eukaryotes > Animals > Insects > Hymenoptera)
The steps and any description are KEGG's general ones. This genome's genes are matched to them by orthology.
Class: Genetic Information Processing > Chromosome

## Genes
  Iswi (122537920): chromatin-remodeling complex ATPase chain Iswi [K11654; EC 5.6.2.-]
  Acf (122529636): bromodomain adjacent to zinc finger domain protein 1A isoform X1 [K11655]
  122535407: bromodomain adjacent to zinc finger domain protein 2B isoform X1 [K26167]
  Chrac-16 (122534746): chromatin accessibility complex 16kD protein [K11656]
  Chrac-14 (122533482): DNA polymerase epsilon subunit 3 [K02326; EC 2.7.7.7]
  E(bx) (122528032): nucleosome-remodeling factor subunit NURF301 isoform X1 [K11728]
  Caf1-55 (122534820): chromatin assembly factor 1 p55 subunit [K10752]
  122529547: chromatin complexes subunit BAP18 isoform X1 [K23406]
  Nurf-38 (122530339): inorganic pyrophosphatase isoform X1 [K11726; EC 3.6.1.1]
  122530857: LOW QUALITY PROTEIN: mucin-5AC-like [K25830]
  Mi-2 (122538727): chromodomain-helicase-DNA-binding protein Mi-2 homolog isoform X1 [K11643; EC 5.6.2.-]
  HDAC1 (122536116): histone deacetylase HDAC1 [K06067; EC 3.5.1.98]
  MBD-like (122537834): methyl-CpG-binding domain protein 3 isoform X1 [K11590]
  MTA1-like (122529638): metastasis-associated protein MTA3 isoform X1 [K11660]
  simj (122534406): transcriptional repressor p66-beta-like isoform X1 [K23194]
  brm (122532269): ATP-dependent helicase brm-like [K11647; EC 5.6.2.-]
  122533024: ATP-dependent helicase brm-like isoform X1 [K11647; EC 5.6.2.-]
  Snr1 (122534073): SWI/SNF-related matrix-associated actin-dependent regulator of chromatin subfamily B member 1 [K11648]
  mor (122536262): SWI/SNF complex subunit SMARCC2 [K11649]
  Bap60 (122537941): brahma-associated protein of 60 kDa isoform X1 [K11650]
  Bap111 (122534088): putative uncharacterized protein DDB_G0291608 [K11651]
  Bap55 (122529453): actin-like protein 6B [K11652]
  122532906: LOW QUALITY PROTEIN: actin-like protein 6B [K11652]
  BCL7-like (122537061): B-cell CLL/lymphoma 7 protein family member B [K25605]
  osa (122527049): trithorax group protein osa isoform X1 [K11653]
  d4 (122532711): zinc finger protein DPF3-like isoform X1 [K13196]
  Bap170 (122539085): AT-rich interactive domain-containing protein 2 isoform X1 [K11765]
  polybromo (122534887): protein polybromo-1 isoform X1 [K11757]
  Brd7-9 (122531391): bromodomain-containing protein 7 isoform X1 [K11723]
  Ino80 (122538809): chromatin-remodeling ATPase INO80 isoform X1 [K11665; EC 5.6.2.-]
  122532517: INO80 complex subunit B [K11666]
  122539211: INO80 complex subunit C isoform X2 [K11667]
  l(3)L1231 (122528367): INO80 complex subunit D isoform X1 [K11668]
  NFRKB (122535053): nuclear factor related to kappa-B-binding protein isoform X1 [K11671]
  Rcd5 (122529466): microspherule protein 1 [K11674]
  Uch-L5 (122537738): ubiquitin carboxyl-terminal hydrolase isozyme L5 [K05610; EC 3.4.19.12]
  pont (122534988): ruvB-like 1 [K04499; EC 5.6.2.4]
  rept (122530920): ruvB-like 2 [K11338; EC 5.6.2.3]
  Arp5 (122528740): actin-related protein 5 [K11672]
  Arp8 (122534681): actin-related protein 8 [K11673]
  122528993: transcriptional repressor protein YY1-like isoform X1 [K09201]
  122528113: non-histone protein 10-like isoform X1 [K11680]
  122535810: helicase domino isoform X1 [K11661; EC 5.6.2.-]
  DMAP1 (122538179): DNA methyltransferase 1-associated protein 1 [K11324]
  Gas41 (122535078): YEATS domain-containing protein 4 [K11341]
  YL-1 (122527121): vacuolar protein sorting-associated protein 72 homolog [K11664]
  122537441: histone H2A-like [K11251]
  122537467: histone H2A [K11251]
  122530327: histone H2A [K11251]
  122538774: histone H2A-like [K11251]
  His2Av (122534177): histone H2A.V [K11251]
  122527168: histone H2A-like [K11251]
  122536837: histone H2A-like [K11251]
  Arp6 (122530781): actin-related protein 6 [K11662]
  122531099: zinc finger HIT domain-containing protein 1 [K11663]
  Nipped-A (122535777): transformation/transcription domain-associated protein [K08874]
  MRG15 (122534557): mortality factor 4-like protein 1 [K11339]
  MrgBP (122539102): MRG/MORF4L-binding protein [K11343]
  Brd8 (122532794): bromodomain-containing protein 8 isoform X1 [K11321]
  Ing3 (122532770): inhibitor of growth protein 3 isoform X1 [K11319]
  E(Pc) (122530280): enhancer of polycomb homolog 1 [K11322]
  Eaf6 (122536502): chromatin modification-related protein MEAF6 [K11344]
  Tip60 (122527863): histone acetyltransferase Tip60 [K11304; EC 2.3.1.48]
